L-proline degradation into L-glutamate in Catellatospora bangladeshensis

Class: Amino-acid degradation. Proteins placed by automatic annotation (unreviewed entries).

Sub-pathway: L-glutamate from L-proline
Step 1 of 2: proline dehydrogenase (EC 1.5.5.2). Genes: putA_1 (Cba03nite_08370, A0A8J3JJ31)
  L-proline + a quinone = (S)-1-pyrroline-5-carboxylate + a quinol + H(+) [RHEA:23784]
Step 2 of 2: L-glutamate gamma-semialdehyde dehydrogenase (EC 1.2.1.88). Genes: putA_2 (Cba03nite_60740, A0A8J3NNC3)
  L-glutamate 5-semialdehyde + NAD(+) + H2O = L-glutamate + NADH + 2 H(+) [RHEA:30235]
